Ubiquitin mediated proteolysis - Molossus molossus (Pallas's mastiff bat)
KEGG pathway mmf04120
Organism: Molossus molossus (Pallas's mastiff bat) (Eukaryotes > Animals > Mammals > Chiroptera)
Projected from a reference pathway through KEGG orthologs, so not all of it need apply to this organism.
Class: Genetic Information Processing > Folding, sorting and degradation

[Genes]
  UBB (118641256): polyubiquitin-B [K08770]
  118636309: polyubiquitin-like [K08770]
  UBC (118639992): polyubiquitin-C [K08770]
  118617343: ubiquitin-like [K02927]
  118626147: ubiquitin-60S ribosomal protein L40-like [K02927]
  118626149: ubiquitin [K02927]
  118627687: ubiquitin-like [K02927]
  118623534: ubiquitin-60S ribosomal protein L40-like [K02927]
  118623571: ubiquitin-like isoform X1 [K02927]
  118631170: ubiquitin-60S ribosomal protein L40-like isoform X1 [K02927]
  118631901: ubiquitin-60S ribosomal protein L40-like [K02927]
  118641724: ubiquitin-like [K02977]
  118623566: ubiquitin-40S ribosomal protein S27a-like [K02977]
  RPS27A (118630702): ubiquitin-40S ribosomal protein S27a [K02977]
  UBA1 (118635734): ubiquitin-like modifier-activating enzyme 1 [K03178; EC 6.2.1.45]
  SAE1 (118639051): SUMO-activating enzyme subunit 1 isoform X1 [K10684; EC 6.2.1.45]
  118620726: LOW QUALITY PROTEIN: SUMO-activating enzyme subunit 2-like [K10685; EC 6.2.1.45]
  UBA2 (118638576): SUMO-activating enzyme subunit 2 isoform X1 [K10685; EC 6.2.1.45]
  UBA3 (118633446): NEDD8-activating enzyme E1 catalytic subunit isoform X1 [K10686; EC 6.2.1.64]
  UBA7 (118633432): ubiquitin-like modifier-activating enzyme 7 isoform X1 [K10698; EC 6.2.1.45]
  UBA6 (118633042): ubiquitin-like modifier-activating enzyme 6 [K10699; EC 6.2.1.45]
  UBE2A (118636501): ubiquitin-conjugating enzyme E2 A [K10573; EC 2.3.2.23]
  UBE2B (118643521): ubiquitin-conjugating enzyme E2 B isoform X1 [K10574; EC 2.3.2.23]
  UBE2C (118618441): ubiquitin-conjugating enzyme E2 C [K06688; EC 2.3.2.23]
  118643230: ubiquitin-conjugating enzyme E2 C-like isoform X1 [K06688; EC 2.3.2.23]
  118640865: LOW QUALITY PROTEIN: ubiquitin-conjugating enzyme E2 D3-like [K06689; EC 2.3.2.23]
  118635861: ubiquitin-conjugating enzyme E2 D2B-like [K06689; EC 2.3.2.23]
  118635956: ubiquitin-conjugating enzyme E2 4-like [K06689; EC 2.3.2.23]
  118635965: ubiquitin-conjugating enzyme E2 4-like [K06689; EC 2.3.2.23]
  118636090: ubiquitin-conjugating enzyme E2 D4-like [K06689; EC 2.3.2.23]
  118636093: ubiquitin-conjugating enzyme E2 2-like [K06689; EC 2.3.2.23]
  118636094: ubiquitin-conjugating enzyme E2 2-like [K06689; EC 2.3.2.23]
  118636097: ubiquitin-conjugating enzyme E2 2-like [K06689; EC 2.3.2.23]
  118636211: ubiquitin-conjugating enzyme E2 D2B-like [K06689; EC 2.3.2.23]
  118636685: ubiquitin-conjugating enzyme E2 D4-like [K06689; EC 2.3.2.23]
  UBE2D3 (118615169): ubiquitin-conjugating enzyme E2 D3 isoform X1 [K06689; EC 2.3.2.23]
  UBE2D2 (118615188): ubiquitin-conjugating enzyme E2 D2 isoform X1 [K06689; EC 2.3.2.23]
  118632189: LOW QUALITY PROTEIN: ubiquitin-conjugating enzyme E2 D3-like [K06689; EC 2.3.2.23]
  UBE2D1 (118632553): ubiquitin-conjugating enzyme E2 D1 [K06689; EC 2.3.2.23]
  118633063: ubiquitin-conjugating enzyme E2 E1 isoform X1 [K20217; EC 2.3.2.23]
  118633104: ubiquitin-conjugating enzyme E2 E2 [K20217; EC 2.3.2.23]
  118633860: ubiquitin-conjugating enzyme E2 E3-like [K20217; EC 2.3.2.23]
  UBE2E3 (118625124): ubiquitin-conjugating enzyme E2 E3 isoform X1 [K20217; EC 2.3.2.23]
  UBE2F (118625213): NEDD8-conjugating enzyme UBE2F isoform X1 [K10687; EC 2.3.2.34]
  UBE2G1 (118634132): ubiquitin-conjugating enzyme E2 G1 [K10575; EC 2.3.2.23]
  UBE2G2 (118617534): ubiquitin-conjugating enzyme E2 G2 isoform X1 [K04555; EC 2.3.2.23]
  UBE2H (118619830): ubiquitin-conjugating enzyme E2 H isoform X1 [K10576; EC 2.3.2.23]
  UBE2I (118641762): SUMO-conjugating enzyme UBC9 isoform X1 [K10577]
  UBE2J1 (118621786): ubiquitin-conjugating enzyme E2 J1 isoform X1 [K10578; EC 2.3.2.23]
  UBE2J2 (118643423): ubiquitin-conjugating enzyme E2 J2 [K04554; EC 2.3.2.23]
  UBE2L3 (118639919): ubiquitin-conjugating enzyme E2 L3 isoform X1 [K04552; EC 2.3.2.23]
  118616176: ubiquitin-conjugating enzyme E2 L3-like isoform X1 [K04552; EC 2.3.2.23]
  UBE2L6 (118628957): ubiquitin/ISG15-conjugating enzyme E2 L6 [K04553; EC 2.3.2.23]
  UBE2M (118638233): NEDD8-conjugating enzyme Ubc12 [K10579; EC 2.3.2.34]
  118620243: ubiquitin-conjugating enzyme E2 N-like [K10580; EC 2.3.2.23]
  118616053: ubiquitin-conjugating enzyme E2 N-like [K10580; EC 2.3.2.23]
  UBE2N (118624350): ubiquitin-conjugating enzyme E2 N [K10580; EC 2.3.2.23]
  UBE2O (118634563): (E3-independent) E2 ubiquitin-conjugating enzyme isoform X1 [K10581; EC 2.3.2.24]
  UBE2Q2 (118640911): ubiquitin-conjugating enzyme E2 Q2 isoform X1 [K10582; EC 2.3.2.23]
  UBE2QL1 (118642375): ubiquitin-conjugating enzyme E2Q-like protein 1 [K10582; EC 2.3.2.23]
  UBE2Q1 (118637501): ubiquitin-conjugating enzyme E2 Q1 [K10582; EC 2.3.2.23]
  118622866: LOW QUALITY PROTEIN: ubiquitin-conjugating enzyme E2 R2-like [K02207; EC 2.3.2.23]
  UBE2R2 (118629783): ubiquitin-conjugating enzyme E2 R2 isoform X1 [K02207; EC 2.3.2.23]
  CDC34 (118615648): ubiquitin-conjugating enzyme E2 R1 isoform X1 [K02207; EC 2.3.2.23]
  UBE2S (118638521): ubiquitin-conjugating enzyme E2 S [K10583; EC 2.3.2.23]
  UBE2U (118627188): ubiquitin-conjugating enzyme E2 U [K10584; EC 2.3.2.23]
  UBE2W (118631422): ubiquitin-conjugating enzyme E2 W [K10688; EC 2.3.2.23, 2.3.2.25]
  UBE2Z (118633813): ubiquitin-conjugating enzyme E2 Z [K10585; EC 2.3.2.23]
  UBE2K (118627632): ubiquitin-conjugating enzyme E2 K isoform X1 [K04649; EC 2.3.2.23]
  BIRC6 (118630719): baculoviral IAP repeat-containing protein 6 isoform X1 [K10586; EC 2.3.2.23]
  UBE3A (118640819): ubiquitin-protein ligase E3A isoform X1 [K10587; EC 2.3.2.26]
  UBE3B (118639836): ubiquitin-protein ligase E3B isoform X1 [K10588; EC 2.3.2.26]
  UBE3C (118619749): ubiquitin-protein ligase E3C isoform X1 [K10589; EC 2.3.2.26]
  SMURF2 (118633915): E3 ubiquitin-protein ligase SMURF2 isoform X1 [K04678; EC 2.3.2.26]
  SMURF1 (118643609): E3 ubiquitin-protein ligase SMURF1 isoform X1 [K04678; EC 2.3.2.26]
  ITCH (118619138): E3 ubiquitin-protein ligase Itchy homolog isoform X1 [K05632; EC 2.3.2.26]
  WWP1 (118631398): NEDD4-like E3 ubiquitin-protein ligase WWP1 isoform X1 [K05633; EC 2.3.2.26]
  WWP2 (118639354): NEDD4-like E3 ubiquitin-protein ligase WWP2 isoform X1 [K05630; EC 2.3.2.26]
  TRIP12 (118625118): E3 ubiquitin-protein ligase TRIP12 isoform X1 [K10590; EC 2.3.2.26]
  NEDD4 (118630785): E3 ubiquitin-protein ligase NEDD4 isoform X1 [K10591; EC 2.3.2.26]
  NEDD4L (118618257): E3 ubiquitin-protein ligase NEDD4-like isoform X1 [K13305; EC 2.3.2.26]
  HUWE1 (118635681): E3 ubiquitin-protein ligase HUWE1 isoform X1 [K10592; EC 2.3.2.26]
  UBR5 (118631700): E3 ubiquitin-protein ligase UBR5 [K10593; EC 2.3.2.26]
  HERC1 (118632493): probable E3 ubiquitin-protein ligase HERC1 isoform X1 [K10594; EC 2.3.2.26]
  HERC2 (118640939): E3 ubiquitin-protein ligase HERC2 isoform X1 [K10595; EC 2.3.2.26]
  HERC3 (118630547): probable E3 ubiquitin-protein ligase HERC3 isoform X1 [K10614; EC 2.3.2.26]
  HERC4 (118632795): probable E3 ubiquitin-protein ligase HERC4 isoform X1 [K10615; EC 2.3.2.26]
  UBE4A (118627532): ubiquitin conjugation factor E4 A [K10596; EC 2.3.2.27]
  UBE4B (118626198): ubiquitin conjugation factor E4 B isoform X1 [K10597; EC 2.3.2.27]
  118619213: LOW QUALITY PROTEIN: ubiquitin conjugation factor E4 B-like [K10597; EC 2.3.2.27]
  STUB1 (118641703): E3 ubiquitin-protein ligase CHIP [K09561; EC 2.3.2.27]
  PPIL2 (118640208): RING-type E3 ubiquitin-protein ligase PPIL2 isoform X1 [K10598; EC 5.2.1.8]
  PRPF19 (118628805): pre-mRNA-processing factor 19 [K10599; EC 2.3.2.27]
  UBOX5 (118618579): RING finger protein 37 isoform X1 [K10600; EC 2.3.2.27]
  MDM2 (118623649): E3 ubiquitin-protein ligase Mdm2 isoform X1 [K06643; EC 2.3.2.27]
  CBL (118628368): E3 ubiquitin-protein ligase CBL isoform X1 [K04707; EC 2.3.2.27]
  CBLB (118617083): E3 ubiquitin-protein ligase CBL-B isoform X1 [K22517; EC 2.3.2.27]
  CBLC (118638889): E3 ubiquitin-protein ligase CBL-C [K22518; EC 2.3.2.27]
  PRKN (118621965): E3 ubiquitin-protein ligase parkin [K04556; EC 2.3.2.31]
  118635651: E3 ubiquitin-protein ligase Siah1-like [K04506; EC 2.3.2.27]
  118635984: E3 ubiquitin-protein ligase Siah1-like [K04506; EC 2.3.2.27]
  118636054: E3 ubiquitin-protein ligase Siah1-like [K04506; EC 2.3.2.27]
  118636057: E3 ubiquitin-protein ligase Siah1-like [K04506; EC 2.3.2.27]
  SIAH1 (118639149): E3 ubiquitin-protein ligase SIAH1 [K04506; EC 2.3.2.27]
  PML (118627567): protein PML isoform X1 [K10054; EC 2.3.2.-]
  TRAF6 (118628151): TNF receptor-associated factor 6 isoform X1 [K03175; EC 2.3.2.27]
  MAP3K1 (118642468): mitogen-activated protein kinase kinase kinase 1 [K04416; EC 2.7.11.25]
  COP1 (118637547): E3 ubiquitin-protein ligase COP1 isoform X1 [K10143; EC 2.3.2.27]
  RCHY1 (118629552): RING finger and CHY zinc finger domain-containing protein 1 isoform X1 [K10144; EC 2.3.2.27]
  BIRC2 (118627996): baculoviral IAP repeat-containing protein 2 isoform X1 [K16060]
  118628047: baculoviral IAP repeat-containing protein 3-like [K16060]
  XIAP (118635819): E3 ubiquitin-protein ligase XIAP isoform X1 [K04725; EC 2.3.2.27]
  BIRC7 (118618398): baculoviral IAP repeat-containing protein 7 [K16061]
  PIAS1 (118618869): E3 SUMO-protein ligase PIAS1 isoform X1 [K04706; EC 2.3.2.-]
  PIAS2 (118618184): E3 SUMO-protein ligase PIAS2 isoform X1 [K16063; EC 2.3.2.-]
  PIAS3 (118637634): E3 SUMO-protein ligase PIAS3 isoform X1 [K16064; EC 2.3.2.-]
  PIAS4 (118616293): E3 SUMO-protein ligase PIAS4 [K16065; EC 2.3.2.27]
  SYVN1 (118628039): E3 ubiquitin-protein ligase synoviolin [K10601; EC 2.3.2.27]
  NHLRC1 (118626711): E3 ubiquitin-protein ligase NHLRC1 [K10602; EC 2.3.2.27]
  AIRE (118617620): autoimmune regulator [K10603]
  MGRN1 (118641739): E3 ubiquitin-protein ligase MGRN1 isoform X1 [K10604; EC 2.3.2.27]
  BRCA1 (118634791): breast cancer type 1 susceptibility protein isoform X1 [K10605; EC 2.3.2.27]
  FANCL (118630678): E3 ubiquitin-protein ligase FANCL [K10606; EC 2.3.2.27]
  MID1 (118636399): E3 ubiquitin-protein ligase Midline-1 [K08285; EC 2.3.2.27]
  TRIM32 (118630110): E3 ubiquitin-protein ligase TRIM32 [K10607; EC 2.3.2.27]
  TRIM37 (118633718): E3 ubiquitin-protein ligase TRIM37 isoform X1 [K10608; EC 2.3.2.27]
  118618357: E3 ubiquitin-protein ligase RBX1-like [K03868; EC 2.3.2.32]
  RBX1 (118624414): E3 ubiquitin-protein ligase RBX1 [K03868; EC 2.3.2.32]
  CUL1 (118619799): cullin-1 [K03347]
  118621712: S-phase kinase-associated protein 1-like [K03094]
  SKP1 (118615636): S-phase kinase-associated protein 1 isoform X1 [K03094]
  118638347: S-phase kinase-associated protein 1-like [K03094]
  FBXW11 (118643697): F-box/WD repeat-containing protein 11 isoform X1 [K03362]
  BTRC (118631987): F-box/WD repeat-containing protein 1A isoform X1 [K03362]
  SKP2 (118641733): S-phase kinase-associated protein 2 isoform X1 [K03875]
  FBXW7 (118616454): F-box/WD repeat-containing protein 7 isoform X1 [K10260]
  FBXO2 (118626880): F-box only protein 2 [K10099]
  FBXO4 (118641965): F-box only protein 4 isoform X1 [K10291]
  CUL2 (118628306): cullin-2 isoform X1 [K03870]
  118642665: elongin-C-like [K03872]
  ELOC (118631424): elongin-C isoform X1 [K03872]
  ELOB (118642881): elongin-B [K03873]
  118630545: elongin-B-like [K03873]
  VHL (118633378): LOW QUALITY PROTEIN: von Hippel-Lindau disease tumor suppressor [K03871]
  CUL3 (118625774): cullin-3 isoform X1 [K03869]
  KEAP1 (118615462): kelch-like ECH-associated protein 1 [K10456]
  KLHL13 (118635733): kelch-like protein 13 isoform X1 [K10447]
  KLHL9 (118629911): kelch-like protein 9 [K10447]
  RHOBTB2 (118616021): rho-related BTB domain-containing protein 2 [K07868]
  RHOBTB1 (118632412): rho-related BTB domain-containing protein 1 [K07868]
  CUL4B (118635859): cullin-4B isoform X1 [K10609]
  CUL4A (118622212): cullin-4A isoform X1 [K10609]
  DDB1 (118628318): DNA damage-binding protein 1 [K10610]
  DDB2 (118627554): DNA damage-binding protein 2 [K10140]
  ERCC8 (118641795): DNA excision repair protein ERCC-8 isoform X1 [K10570]
  DET1 (118640965): DET1 homolog [K10571]
  RNF7 (118633602): RING-box protein 2 isoform X1 [K10611]
  CUL5 (118627518): cullin-5 [K10612]
  SOCS1 (118642358): suppressor of cytokine signaling 1 [K04694]
  SOCS3 (118634253): suppressor of cytokine signaling 3 [K04696]
  CUL7 (118620907): cullin-7 [K10613]
  FBXW8 (118639778): F-box/WD repeat-containing protein 8 [K10264]
  ANAPC11 (118634180): anaphase-promoting complex subunit 11 [K03358]
  ANAPC2 (118629440): anaphase-promoting complex subunit 2 [K03349]
  CDC20 (118626605): cell division cycle protein 20 homolog [K03363]
  FZR1 (118615128): fizzy-related protein homolog isoform X1 [K03364]
  ANAPC1 (118630618): anaphase-promoting complex subunit 1 isoform X1 [K03348]
  CDC27 (118633961): cell division cycle protein 27 homolog isoform X1 [K03350]
  ANAPC4 (118639369): anaphase-promoting complex subunit 4 [K03351]
  ANAPC5 (118640200): LOW QUALITY PROTEIN: anaphase-promoting complex subunit 5 [K03352]
  CDC16 (118622830): cell division cycle protein 16 homolog isoform X1 [K03353]
  ANAPC7 (118640020): anaphase-promoting complex subunit 7 isoform X1 [K03354]
  CDC23 (118615179): cell division cycle protein 23 homolog isoform X1 [K03355]
  ANAPC10 (118615949): anaphase-promoting complex subunit 10 isoform X1 [K03357]
  CDC26 (118629713): anaphase-promoting complex subunit CDC26 [K03359]
  ANAPC13 (118633221): anaphase-promoting complex subunit 13 [K12456]
  118638149: anaphase-promoting complex subunit 15 [K25228]
  ANAPC15 (118627612): anaphase-promoting complex subunit 15 isoform X1 [K25228]
  118625725: anaphase-promoting complex subunit 16-like [K25229]
  ANAPC16 (118632228): anaphase-promoting complex subunit 16 [K25229]
